Pathway: DNA replication - Serratia rhizosphaerae
KEGG pathway srhz03030
Organism: Serratia rhizosphaerae (Prokaryotes > Bacteria > Enterobacteria > Serratia)
The steps and any description are KEGG's general ones. This genome's genes are matched to them by orthology.
Class: Genetic Information Processing > Replication and repair

A complex network of interacting proteins and enzymes is required for DNA replication. Generally, DNA replication follows a multistep enzymatic pathway. At the DNA replication fork, a DNA helicase (DnaB or MCM complex) precedes the DNA synthetic machinery and unwinds the duplex parental DNA in cooperation with the SSB or RPA. On the leading strand, replication occurs continuously in a 5 to 3 direction, whereas on the lagging strand, DNA replication occurs discontinuously by synthesis and joining of short Okazaki fragments. In prokaryotes, the leading strand replication apparatus consists of a DNA polymerase (pol III core), a sliding clamp (beta), and a clamp loader (gamma delta complex). The DNA primase (DnaG) is needed to form RNA primers. Normally, during replication of the lagging-strand DNA template, an RNA primer is removed either by an RNase H or by the 5 to 3 exonuclease activity of DNA pol I, and the DNA ligase joins the Okazaki fragments. In eukaryotes, three DNA polymerases (alpha, delta, and epsilon) have been identified. DNA primase forms a permanent complex with DNA polymerase alpha. PCNA and RFC function as a clamp and a clamp loader. FEN 1 and RNase H1 remove the RNA from the Okazaki fragments and DNA ligase I joins the DNA.

## Genes
- FO014_20140: DNA polymerase III subunit theta [K02345; EC 2.7.7.7]
- dnaQ (FO014_05530): DNA polymerase III subunit epsilon [K02342; EC 2.7.7.7]
- FO014_18175: 3'-5' exonuclease [K02342; EC 2.7.7.7]
- dnaE (FO014_15765): DNA polymerase III subunit alpha [K02337; EC 2.7.7.7]
- FO014_04630: DNA polymerase III subunit gamma/tau [K02343; EC 2.7.7.7]
- holB (FO014_00710): DNA polymerase III subunit delta' [K02341; EC 2.7.7.7]
- holA (FO014_04345): DNA polymerase III subunit delta [K02340; EC 2.7.7.7]
- FO014_06935: DNA polymerase III subunit psi [K02344; EC 2.7.7.7]
- FO014_07665: DNA polymerase III subunit chi [K02339; EC 2.7.7.7]
- dnaN (FO014_09955): DNA polymerase III subunit beta [K02338; EC 2.7.7.7]
- dnaB (FO014_12085): replicative DNA helicase [K02314; EC 5.6.2.3]
- dnaG (FO014_12920): DNA primase [K02316; EC 2.7.7.101]
- FO014_12175: single-stranded DNA-binding protein SSB1 [K03111]
- FO014_13860: single-stranded DNA-binding protein [K03111]
- rnhA (FO014_05535): ribonuclease HI [K03469; EC 3.1.26.4]
- rnhB (FO014_15760): ribonuclease HII [K03470; EC 3.1.26.4]
- polA (FO014_10255): DNA polymerase I [K02335; EC 2.7.7.7]
- ligB (FO014_10370): NAD-dependent DNA ligase LigB [K01972; EC 6.5.1.2]
- ligA (FO014_17190): NAD-dependent DNA ligase LigA [K01972; EC 6.5.1.2]
